Lipid IV(A) biosynthesis in Tepidimonas sediminis

Class: Glycolipid biosynthesis. Proteins placed by automatic annotation (unreviewed entries).

Sub-pathway: lipid IV(A) from (3R)-3-hydroxytetradecanoyl-[acyl-carrier-protein] and UDP-N-acetyl-alpha-D-glucosamine
Step 1 of 6: acyl-[acyl-carrier-protein]--UDP-N-acetylglucosamine O-acyltransferase (EC 2.3.1.129). Genes: lpxA (Tsedi_01403, A0A554WPI3)
  a (3R)-hydroxyacyl-[ACP] + UDP-N-acetyl-alpha-D-glucosamine = a UDP-3-O-[(3R)-3-hydroxyacyl]-N-acetyl-alpha-D-glucosamine + holo-[ACP] [RHEA:67812]
Step 2 of 6: UDP-3-O-acyl-N-acetylglucosamine deacetylase (EC 3.5.1.108). Genes: lpxC (Tsedi_01909, A0A554WLL0)
  a UDP-3-O-[(3R)-3-hydroxyacyl]-N-acetyl-alpha-D-glucosamine + H2O = a UDP-3-O-[(3R)-3-hydroxyacyl]-alpha-D-glucosamine + acetate [RHEA:67816]
Step 4 of 6: UDP-2,3-diacylglucosamine diphosphatase (EC 3.6.1.54). Genes: lpxH_2 (Tsedi_02080, A0A554WK90)
  UDP-2-N,3-O-bis[(3R)-3-hydroxytetradecanoyl]-alpha-D-glucosamine + H2O = 2-N,3-O-bis[(3R)-3-hydroxytetradecanoyl]-alpha-D-glucosaminyl 1-phosphate + UMP + 2 H(+) [RHEA:25213]
Step 6 of 6: tetraacyldisaccharide 4'-kinase (EC 2.7.1.130). Genes: lpxK (Tsedi_01787, A0A554WLX4)
  a lipid A disaccharide + ATP = a lipid IVA + ADP + H(+) [RHEA:67840]
